Cholesterol biosynthesis in Canis lupus familiaris

Class: Steroid biosynthesis. Proteins placed by automatic annotation (unreviewed entries).

Member: Delta(14)-sterol reductase (EC 1.3.1.70). Genes: TM7SF2 (A0A8I3S604)
  4,4-dimethyl-5alpha-cholesta-8,24-dien-3beta-ol + NADP(+) = 4,4-dimethyl-5alpha-cholesta-8,14,24-trien-3beta-ol + NADPH + H(+) [RHEA:18561]
Member: Delta(14)-sterol reductase (EC 1.3.1.70). Genes: LBR (A0A8I3NGI0)
  4,4-dimethyl-5alpha-cholesta-8,24-dien-3beta-ol + NADP(+) = 4,4-dimethyl-5alpha-cholesta-8,14,24-trien-3beta-ol + NADPH + H(+) [RHEA:18561]
  5alpha-cholest-8,14-dien-3beta-ol + NADPH + H(+) = 5alpha-cholest-8-en-3beta-ol + NADP(+) [RHEA:46456]
  4,4-dimethyl-8,14-cholestadien-3beta-ol + NADPH + H(+) = 4,4-dimethyl-5alpha-cholest-8-en-3beta-ol + NADP(+) [RHEA:46812]
Member: Delta(14)-sterol reductase (EC 1.3.1.70). Genes: LBR (A0A8I3NH83)
  4,4-dimethyl-5alpha-cholesta-8,24-dien-3beta-ol + NADP(+) = 4,4-dimethyl-5alpha-cholesta-8,14,24-trien-3beta-ol + NADPH + H(+) [RHEA:18561]
  4,4-dimethyl-8,14-cholestadien-3beta-ol + NADPH + H(+) = 4,4-dimethyl-5alpha-cholest-8-en-3beta-ol + NADP(+) [RHEA:46812]
  5alpha-cholest-8,14-dien-3beta-ol + NADPH + H(+) = 5alpha-cholest-8-en-3beta-ol + NADP(+) [RHEA:46456]
Member: diphosphomevalonate decarboxylase (EC 4.1.1.33). Genes: MVD (A0A8I3MRB6)
  (R)-5-diphosphomevalonate + ATP = isopentenyl diphosphate + ADP + CO2 + phosphate [RHEA:23732]
Member: 7-dehydrocholesterol reductase (EC 1.3.1.21); cholesterol-5,6-oxide hydrolase (EC 3.3.2.11). Genes: DHCR7 (A0A8I3NZB2)
  cholesterol + NADP(+) = 7-dehydrocholesterol + NADPH + H(+) [RHEA:23984]
  7-dehydrodesmosterol + NADPH + H(+) = desmosterol + NADP(+) [RHEA:46740]
  5,6alpha-epoxy-5alpha-cholestan-3beta-ol + H2O = 5alpha-cholestane-3beta,5,6beta-triol [RHEA:11964]
  5,6beta-epoxy-5beta-cholestan-3beta-ol + H2O = 5alpha-cholestane-3beta,5,6beta-triol [RHEA:15113]
Member: Delta(14)-sterol reductase (EC 1.3.1.70). Genes: TM7SF2 (A0A8I3Q0D3)
  5alpha-cholest-8,14-dien-3beta-ol + NADPH + H(+) = 5alpha-cholest-8-en-3beta-ol + NADP(+) [RHEA:46456]
  4,4-dimethyl-5alpha-cholesta-8,24-dien-3beta-ol + NADP(+) = 4,4-dimethyl-5alpha-cholesta-8,14,24-trien-3beta-ol + NADPH + H(+) [RHEA:18561]
  4,4-dimethyl-8,14-cholestadien-3beta-ol + NADPH + H(+) = 4,4-dimethyl-5alpha-cholest-8-en-3beta-ol + NADP(+) [RHEA:46812]
Member: Delta(14)-sterol reductase (EC 1.3.1.70). Genes: TM7SF2 (A0A8I3PWN0)
  5alpha-cholest-8,14-dien-3beta-ol + NADPH + H(+) = 5alpha-cholest-8-en-3beta-ol + NADP(+) [RHEA:46456]
  4,4-dimethyl-8,14-cholestadien-3beta-ol + NADPH + H(+) = 4,4-dimethyl-5alpha-cholest-8-en-3beta-ol + NADP(+) [RHEA:46812]
  4,4-dimethyl-5alpha-cholesta-8,24-dien-3beta-ol + NADP(+) = 4,4-dimethyl-5alpha-cholesta-8,14,24-trien-3beta-ol + NADPH + H(+) [RHEA:18561]
Member: Delta(14)-sterol reductase (EC 1.3.1.70). Genes: TM7SF2 (A0A8I3PQA3)
  4,4-dimethyl-8,14-cholestadien-3beta-ol + NADPH + H(+) = 4,4-dimethyl-5alpha-cholest-8-en-3beta-ol + NADP(+) [RHEA:46812]
  4,4-dimethyl-5alpha-cholesta-8,24-dien-3beta-ol + NADP(+) = 4,4-dimethyl-5alpha-cholesta-8,14,24-trien-3beta-ol + NADPH + H(+) [RHEA:18561]
  5alpha-cholest-8,14-dien-3beta-ol + NADPH + H(+) = 5alpha-cholest-8-en-3beta-ol + NADP(+) [RHEA:46456]
Member: Delta(14)-sterol reductase (EC 1.3.1.70). Genes: LBR (A0A8I3NCD2)
  4,4-dimethyl-8,14-cholestadien-3beta-ol + NADPH + H(+) = 4,4-dimethyl-5alpha-cholest-8-en-3beta-ol + NADP(+) [RHEA:46812]
  5alpha-cholest-8,14-dien-3beta-ol + NADPH + H(+) = 5alpha-cholest-8-en-3beta-ol + NADP(+) [RHEA:46456]
  4,4-dimethyl-5alpha-cholesta-8,24-dien-3beta-ol + NADP(+) = 4,4-dimethyl-5alpha-cholesta-8,14,24-trien-3beta-ol + NADPH + H(+) [RHEA:18561]
